# D-Amino acid metabolism - Blochmannia endosymbiont of Colobopsis nipponica
KEGG pathway bec00470
Organism: Blochmannia endosymbiont of Colobopsis nipponica (Prokaryotes > Bacteria > Enterobacteria > Blochmanniella)
Genes are placed on KEGG's reference pathway by orthology. The organism may not use every step.
Class: Metabolism > Metabolism of other amino acids

[Reactions]
  D-Alanine => D-Alanyl-D-alanine. ATP + 2 D-Alanine <=> ADP + Orthophosphate + D-Alanyl-D-alanine (R01150, EC 6.3.2.4). Catalysed by D-alanine-D-alanine ligase: GN160_03140.
  D-Glutamate => UDP-N-acetylmuramoyl-L-alanyl-D-glutamate. ATP + UDP-N-acetylmuramoyl-L-alanine + D-Glutamate <=> ADP + Orthophosphate + UDP-N-acetylmuramoyl-L-alanyl-D-glutamate (R02783, EC 6.3.2.9). Catalysed by UDP-N-acetylmuramoylalanine--D-glutamate ligase: murD (GN160_01510).
  L-Glutamate <=> D-Glutamate (R00260, EC 5.1.1.3). Catalysed by glutamate racemase: GN160_02420.
  LL-2,6-Diaminoheptanedioate <=> meso-2,6-Diaminoheptanedioate (R02735, EC 5.1.1.7). Catalysed by diaminopimelate epimerase: dapF (GN160_02510), dapF (GN160_02585).
  meso-2,6-Diaminoheptanedioate => L-Lysine. meso-2,6-Diaminoheptanedioate <=> L-Lysine + CO2 (R00451, EC 4.1.1.20). Catalysed by diaminopimelate decarboxylase: lysA (GN160_00895).
